Protein modification > lipidation > glycophosphatidylinositol (GPI) anchor addition > GPI pre-assembly > phosphoethanolamine transferase-II (PIG-F)
Solanum tuberosum, MapMan bin assignment (PLAZA 5.0)

Identifier: 18.3.4.1.7
Parent bin: Protein modification > lipidation > glycophosphatidylinositol (GPI) anchor addition > GPI pre-assembly

Genes assigned to this bin (2):
- LOC102585809 (phosphatidylinositol-glycan biosynthesis class F protein-like)
- LOC102589397 (phosphatidylinositol-glycan biosynthesis class F protein)
